Type II secretion/Type IV pili in Pullulanibacillus KACC 23026

Genome GCF_029094525.1 (Bacilli); 12 of 27 orthologous groups present.

- GspE, Type II secretion system/type IV pilus assembly ATPase GspE/PulE/PilB (COG2804): PU629_RS08005 (WP_275283751.1, 357 aa), PU629_RS14990 (WP_275284444.1, 557 aa)
- GspF, Type II secretion system/type IV pilus membrane platform protein GspF/PulF/PilC (COG1459): PU629_RS08000 (WP_275283750.1, 348 aa), PU629_RS15000 (WP_275280872.1, 402 aa)
- GspL, Type II secretion system/type IV pilus alignment protein GspL/PulL/PilM (COG4972): PU629_RS15015 (WP_275280875.1, 313 aa)
- GspM, Type II secretion system/type IV pilus alignment protein GspM/PulM/PilN (COG3166): PU629_RS15020 (WP_275280876.1, 179 aa)
- GspO, Type II secretion system/type IV prepilin peptidase GspO/PulO/PilD (COG1989): PU629_RS06675 (WP_275283511.1, 221 aa), PU629_RS15010 (WP_275280874.1, 251 aa)
- GspO, Type II secretion system/type IV prepilin peptidase GspO/PulO/PilD (COG2165): PU629_RS07985 (WP_275283747.1, 110 aa)
- PilO, Type II secretion system/type IV pilus alignment protein PilO (COG3167): PU629_RS15025 (WP_275280877.1, 218 aa)
- PilF, Type IV pilus assembly pilotin PilF, contains TPR repeats (COG3063): PU629_RS13390 (WP_275280571.1, 333 aa)
- PilT, Type IV pilus retraction ATPase PilT/PilU (COG2805): PU629_RS14995 (WP_275280871.1, 350 aa)
- PilV, Type IV pilus minor pilin/pseudopilin PilV (COG4967): PU629_RS14985 (WP_275280870.1, 150 aa)
- PilW, Type IV pilus minor pilin/pseudopilin PilW (COG4966): PU629_RS14980 (WP_275280869.1, 159 aa)
- PilX, Type IV pilus assembly protein PilX (COG4726): PU629_RS14975 (WP_275280868.1, 516 aa)
Not found in this genome: EpsS (COG6003), FimT (COG4970), GspC (COG3031), GspD (COG1450), GspN (COG6001), GspS (COG6002), ComE (COG4796), PulJ (COG4795), FimV (COG3170), PilA (COG4969), PilE (COG4968), PilJ (COG6004), PilY1 (COG3419), PilX2 (COG6006), PilY2 (COG6005)
